Glycolysis in Apolygus lucorum

Class: Carbohydrate degradation. Proteins placed by automatic annotation (unreviewed entries).

Sub-pathway: D-glyceraldehyde 3-phosphate and glycerone phosphate from D-glucose
Step 1 of 4: hexokinase (EC 2.7.1.1); glucokinase (EC 2.7.1.2); mannokinase (EC 2.7.1.7). Genes: GE061_006386 (A0A6A4J7W5)
  D-glucose + ATP = D-glucose 6-phosphate + ADP + H(+) [RHEA:17825]
  a D-hexose + ATP = a D-hexose 6-phosphate + ADP + H(+) [RHEA:22740]
  D-fructose + ATP = D-fructose 6-phosphate + ADP + H(+) [RHEA:16125]
  D-mannose + ATP = D-mannose 6-phosphate + ADP + H(+) [RHEA:11028]
Step 2 of 4: glucose-6-phosphate isomerase (EC 5.3.1.9). Genes: pgi (GE061_010823, A0A6A4KAE6)
  alpha-D-glucose 6-phosphate = beta-D-fructose 6-phosphate [RHEA:11816]
Step 4 of 4: fructose-bisphosphate aldolase (EC 4.1.2.13). Genes: GE061_017002 (A0A6A4JTG2), GE061_013739 (A0A6A4JTU1), GE061_011315 (A0A6A4K429)
  beta-D-fructose 1,6-bisphosphate = D-glyceraldehyde 3-phosphate + dihydroxyacetone phosphate [RHEA:14729]

Sub-pathway: pyruvate from D-glyceraldehyde 3-phosphate
Step 1 of 5: glyceraldehyde-3-phosphate dehydrogenase (phosphorylating) (EC 1.2.1.12); glyceraldehyde-3-phosphate dehydrogenase (NAD(P)(+)) (phosphorylating) (EC 1.2.1.59). Genes: L7VM93, GAPDH (A0A650D3B2), GE061_010815 (A0A6A4JVF1), GE061_011101 (A0A6A4K6K5)
  D-glyceraldehyde 3-phosphate + phosphate + NAD(+) = (2R)-3-phospho-glyceroyl phosphate + NADH + H(+) [RHEA:10300]
Step 2 of 5: phosphoglycerate kinase (EC 2.7.2.3). Genes: GE061_013773 (A0A6A4KCM6), GE061_014084 (A0A6A4KD36)
  (2R)-3-phosphoglycerate + ATP = (2R)-3-phospho-glyceroyl phosphate + ADP [RHEA:14801]
Step 5 of 5: pyruvate kinase (EC 2.7.1.40). Genes: GE061_001894 (A0A6A4JIL6)
  pyruvate + ATP = phosphoenolpyruvate + ADP + H(+) [RHEA:18157]
